Organism: Pseudothauera rhizosphaerae. Proteins placed by automatic annotation (unreviewed entries).

Member: ethanolamine ammonia-lyase (EC 4.3.1.7). Genes: eutC (E6O51_16490, A0A4S4AJ42), eutB (E6O51_16485, A0A4V3WAH8)
  ethanolamine = acetaldehyde + NH4(+) [RHEA:15313]

Pathway: ethanolamine degradation (amine and polyamine degradation) in Pseudothauera rhizosphaerae.
